Pathway: Bacterial secretion system - Rhizobium sophoriradicis CC511
KEGG pathway rsop03070
Organism: Rhizobium sophoriradicis CC511 (Prokaryotes > Bacteria > Alphaproteobacteria > Hyphomicrobiales)
Derived from the reference map by orthology, which does not show that the pathway is active here.
Only part of this genome's gene assignments is listed here.
Class: Environmental Information Processing > Membrane transport

## Genes
  secE (N2597_06695): preprotein translocase subunit SecE [K03073]
  secG (N2597_09565): preprotein translocase subunit SecG [K03075]
  virB10 (N2597_33350): type IV secretion system protein VirB10 [K03195]
  virB9 (N2597_33355): type IV secretion system protein VirB9 [K03204]
  yajC (N2597_07685): preprotein translocase subunit YajC [K03210]
